# Propanoate metabolism - Erysipelothrix enhydrae
KEGG pathway eeh00640
Organism: Erysipelothrix enhydrae (Prokaryotes > Bacteria > other Bacillota > Erysipelothrix)
Derived from the reference map by orthology, which does not show that the pathway is active here.
Only part of this genome's gene assignments is listed here.
Class: Metabolism > Carbohydrate metabolism

## Reactions
  Propanoyl phosphate <=> Propanoyl-CoA. Propanoyl-CoA + Orthophosphate <=> Propanoyl phosphate + CoA (R00921, EC 2.3.1.8). Catalysed by phosphate acetyltransferase: pta (LLS04_04365).
  2-Oxobutanoate <=> Propanoyl-CoA. 2-Oxobutanoate + CoA <=> Propanoyl-CoA + Formate (R06987, EC 2.3.1.54). Catalysed by formate C-acetyltransferase: pflB (LLS04_05345).
  Enzyme N6-(dihydrolipoyl)lysine => Enzyme N6-(lipoyl)lysine. Enzyme N6-(dihydrolipoyl)lysine + NAD+ <=> Enzyme N6-(lipoyl)lysine + NADH + H+ (R07618, EC 1.8.1.4). Catalysed by dihydrolipoyl dehydrogenase: lpdA (LLS04_01870), lpdA (LLS04_05580).
  Propenoyl-CoA => Propanoyl-CoA. Propanoyl-CoA + NADP+ <=> Propenoyl-CoA + NADPH + H+ (R00919, EC 1.3.1.-). Catalysed by acrylyl-CoA reductase (NADPH): LLS04_03000.
  2-Hydroxybutanoic acid <=> 2-Oxobutanoate. 2-Hydroxybutanoic acid + NAD+ <=> 2-Oxobutanoate + NADH + H+ (R01000, EC 1.1.1.27). Catalysed by L-lactate dehydrogenase: LLS04_03760.
